External stimuli response > gravity > sensing and signalling > ubiquitin protein ligase (WAV3)
Ceratophyllum demersum, MapMan bin assignment (PLAZA 5.0)

Identifier: 26.3.1.6
Parent bin: External stimuli response > gravity > sensing and signalling

Genes assigned to this bin (3):
- CDE07G0373
- CDE01G0355
- CDE02G1351
